A KEGG organism pathway
Organism: Gilvimarinus sp. DA14 (Prokaryotes > Bacteria > other Gammaproteobacteria > Gilvimarinus)
Projected from a reference pathway through KEGG orthologs, so not all of it need apply to this organism.
Only part of this genome's gene assignments is listed here.

## Reactions
Acetyl-CoA <=> Acetoacetyl-CoA. 2 Acetyl-CoA <=> CoA + Acetoacetyl-CoA (R00238, EC 2.3.1.9). Catalysed by acetyl-CoA C-acetyltransferase: NHM04_08035.
Succinate <=> Fumarate. Quinone + Succinate <=> Hydroquinone + Fumarate (R02164, EC 1.3.5.1). Catalysed by succinate dehydrogenase flavoprotein subunit: sdhA (NHM04_00655); succinate dehydrogenase iron-sulfur subunit: NHM04_00660; succinate dehydrogenase cytochrome b subunit: sdhC (NHM04_00645); succinate dehydrogenase membrane anchor subunit: sdhD (NHM04_00650).
Pyruvate => (S)-2-Acetolactate. (S)-2-Acetolactate + CO2 <=> 2 Pyruvate (R00226, EC 2.2.1.6). Catalysed by acetolactate synthase I/III small subunit: ilvN (NHM04_08110).
Crotonoyl-CoA => Butanoyl-CoA. Butanoyl-CoA + NAD+ <=> Crotonoyl-CoA + NADH + H+ (R01171, EC 1.3.1.44). Catalysed by enoyl-[acyl-carrier protein] reductase / trans-2-enoyl-CoA reductase (NAD+): NHM04_05165.
Crotonoyl-CoA <=> (S)-3-Hydroxybutanoyl-CoA. (S)-3-Hydroxybutanoyl-CoA <=> Crotonoyl-CoA + H2O (R03026, EC 4.2.1.17). Catalysed by 3-hydroxyacyl-CoA dehydrogenase / enoyl-CoA hydratase / 3-hydroxybutyryl-CoA epimerase / enoyl-CoA isomerase: fadB (NHM04_01860).
(S)-3-Hydroxybutanoyl-CoA <=> Acetoacetyl-CoA. (S)-3-Hydroxybutanoyl-CoA + NAD+ <=> Acetoacetyl-CoA + NADH + H+ (R01975, EC 1.1.1.35). Catalysed by 3-hydroxyacyl-CoA dehydrogenase / enoyl-CoA hydratase / 3-hydroxybutyryl-CoA epimerase / enoyl-CoA isomerase: fadB.
(S)-3-Hydroxybutanoyl-CoA <=> (R)-3-Hydroxybutanoyl-CoA (R03276, EC 5.1.2.3). Catalysed by 3-hydroxyacyl-CoA dehydrogenase / enoyl-CoA hydratase / 3-hydroxybutyryl-CoA epimerase / enoyl-CoA isomerase: fadB.
Glutaconyl-1-CoA => Crotonoyl-CoA. Glutaconyl-1-CoA <=> Crotonoyl-CoA + CO2 (R03028, EC 1.3.8.6, 7.2.4.5). Catalysed by carboxybiotin decarboxylase: NHM04_06025.

This pathway is Butanoate metabolism - Gilvimarinus sp. DA14.
KEGG pathway gil00650
Class: Metabolism > Carbohydrate metabolism
